AGORA2 Actinomyces oris T14V: Purine synthesis
Organism: Actinomyces oris T14V
11 reactions and 12 genes.

1. adenylsuccinate lyase (ADSL1r), EC 4.3.2.2
   N6-(1,2-Dicarboxyethyl)-AMP <=> AMP + Fumarate  (cytosol)
   Genes: Actinomyces_oris_T14V__.RAST.CDS.949

2. adenylosuccinate lyase (ADSL2r), EC 4.3.2.2
   (S)-2-[5-Amino-1-(5-phospho-D-ribosyl)imidazole-4-carboxamido]succinate <=> 5-Amino-1-(5-Phospho-D-ribosyl)imidazole-4-carboxamide + Fumarate  (cytosol)
   Genes: Actinomyces_oris_T14V__.RAST.CDS.949

3. Phosphoribosylaminoimidazolecarboxamide Formyltransferase (AICART), EC 2.1.2.3
   10-Formyltetrahydrofolate + 5-Amino-1-(5-Phospho-D-ribosyl)imidazole-4-carboxamide <=> 5-Formamido-1-(5-phospho-D-ribosyl)imidazole-4-carboxamide + 5,6,7,8-Tetrahydrofolate  (cytosol)
   Genes: Actinomyces_oris_T14V__.RAST.CDS.1822 and Actinomyces_oris_T14V__.RAST.CDS.1822

4. IMP Cyclohydrolase (IMPC), EC 2.1.2.3, 3.5.4.10
   H2O + IMP <=> 5-Formamido-1-(5-phospho-D-ribosyl)imidazole-4-carboxamide  (cytosol)
   Genes: Actinomyces_oris_T14V__.RAST.CDS.1822 and Actinomyces_oris_T14V__.RAST.CDS.1822

5. Glutamine Phosphoribosyldiphosphate Amidotransferase (GLUPRT), EC 2.4.2.14
   L-glutamine + H2O + 5-Phospho-alpha-D-ribose 1-diphosphate => L-glutamate + Diphosphate + 5-Phospho-beta-D-ribosylamine  (cytosol)
   Genes: Actinomyces_oris_T14V__.RAST.CDS.648

6. phosphoribosylglycinamide synthetase (PRAGS), EC 6.3.4.13
   ATP + Glycine + 5-Phospho-beta-D-ribosylamine => ADP + N1-(5-Phospho-D-ribosyl)glycinamide + H+ + phosphate  (cytosol)
   Genes: Actinomyces_oris_T14V__.RAST.CDS.676

7. GAR transformylase-T (GART), EC 2.1.2.-
   ATP + Formate + N1-(5-Phospho-D-ribosyl)glycinamide => ADP + N2-Formyl-N1-(5-phospho-D-ribosyl)glycinamide + H+ + phosphate  (cytosol)
   Genes: Actinomyces_oris_T14V__.RAST.CDS.2401

8. Phosphoribosylformylglycinamidine Synthase (PRFGS), EC 6.3.5.3
   ATP + N2-Formyl-N1-(5-phospho-D-ribosyl)glycinamide + L-glutamine + H2O => ADP + 2-(Formamido)-N1-(5-phospho-D-ribosyl)acetamidine + L-glutamate + H+ + phosphate  (cytosol)
   Genes: Actinomyces_oris_T14V__.RAST.CDS.672 and Actinomyces_oris_T14V__.RAST.CDS.667 and Actinomyces_oris_T14V__.RAST.CDS.671

9. phosphoribosylaminoimidazole synthase (PRAIS), EC 6.3.3.1
   ATP + 2-(Formamido)-N1-(5-phospho-D-ribosyl)acetamidine => ADP + 5-amino-1-(5-phospho-D-ribosyl)imidazole + 2 H+ + phosphate  (cytosol)
   Genes: Actinomyces_oris_T14V__.RAST.CDS.647

10. Phosphoribosylaminoimidazole carboxylase (AIRC4), EC 4.1.1.21
   5-amino-1-(5-phospho-D-ribosyl)imidazole + ATP + Bicarbonate => 5-amino-1-(5-phospho-D-ribosyl)imidazole-4-carboxylate + ADP + H+ + phosphate  (cytosol)
   Genes: Actinomyces_oris_T14V__.RAST.CDS.1638 and Actinomyces_oris_T14V__.RAST.CDS.1639

11. phosphoribosylaminoimidazolesuccinocarboxamide synthase (PRASCSi), EC 6.3.2.6
   5-amino-1-(5-phospho-D-ribosyl)imidazole-4-carboxylate + L-aspartate + ATP => (S)-2-[5-Amino-1-(5-phospho-D-ribosyl)imidazole-4-carboxamido]succinate + ADP + H+ + phosphate  (cytosol)
   Genes: Actinomyces_oris_T14V__.RAST.CDS.675